Organism: Theobroma cacao. PlantSEED functional roles with their genes and reactions; genes were assigned by protein similarity to curated Arabidopsis enzymes.

Glutamate-glyoxylate aminotransferase (EC 2.6.1.4)
  genes: Thecc1EG010479t1
  2-Oxoglutarate + Glycine <=> L-Glutamate + Glyoxalate
L-alanine:glyoxylate aminotransferase (EC 2.6.1.44)
  genes: Thecc1EG010479t1, Thecc1EG019765t1, Thecc1EG001213t1, Thecc1EG040844t1
  2-Oxoglutarate + Glycine <=> L-Glutamate + Glyoxalate
  L-Alanine + Glyoxalate <=> Pyruvate + Glycine
Alanine transaminase (EC 2.6.1.2)
  genes: Thecc1EG029248t1, Thecc1EG010479t1
  2-Oxoglutarate + L-Alanine <=> Pyruvate + L-Glutamate
Phosphoserine aminotransferase (EC 2.6.1.52)
  genes: Thecc1EG000080t1
  2-Oxoglutarate + phosphoserine <=> L-Glutamate + 3-Phosphonooxypyruvate
D-3-phosphoglycerate dehydrogenase (EC 1.1.1.95)
  genes: Thecc1EG027097t1
  NAD + 3-Phosphoglycerate <=> NADH + H+ + 3-Phosphonooxypyruvate
Phosphoserine phosphatase (EC 3.1.3.3)
  genes: Thecc1EG014263t1
  H2O + phosphoserine => Phosphate + L-Serine
Serine--glyoxylate aminotransferase (EC 2.6.1.45)
  genes: Thecc1EG040844t1
  Glyoxalate + L-Serine <=> Glycine + Hydroxypyruvate
Low-specificity L-threonine aldolase (EC 4.1.2.48)
  genes: Thecc1EG026193t4
  L-Threonine <=> Glycine + Acetaldehyde
  L-Allothreonine <=> Glycine + Acetaldehyde
Serine hydroxymethyltransferase (EC 2.1.2.1)
  genes: Thecc1EG000927t1, Thecc1EG034999t1, Thecc1EG006931t2, Thecc1EG034559t2, Thecc1EG020228t1, Thecc1EG037262t1
  H2O + Glycine + 5-10-Methylenetetrahydrofolate <=> L-Serine + Tetrahydrofolate
Serine racemase (EC 5.1.1.18)
  genes: Thecc1EG016234t2
  L-Serine <=> D-Serine
D-serine dehydratase (EC 4.3.1.18)
  genes: Thecc1EG016234t2
  D-Serine => NH3 + Pyruvate
5,10-methenyltetrahydrofolate to 5-formyltetrahydrofolate hydrolase
  genes: Thecc1EG000927t1, Thecc1EG034999t1, Thecc1EG006931t2, Thecc1EG034559t2, Thecc1EG020228t1, Thecc1EG037262t1
  H2O + 5-10-Methenyltetrahydrofolate <=> H+ + 5-Formyltetrahydrofolate
Cysteine desulfurase (EC 2.8.1.7), IscS subfamily
  genes: Thecc1EG000875t1
  2 S-Adenosyl-L-methionine + L-Cysteine + Dethiobiotin => L-Alanine + 2 L-Methionine + BIOT + 2 5'-Deoxyadenosine
Cysteine desulfurase (EC 2.8.1.7), SufS subfamily
  genes: Thecc1EG040966t1
  L-Cysteine + L-Cysteine-Desulfurases <=> L-Alanine + H+ + Persulfurated-L-cysteine-desulfurases

PlantSEED subsystem: Alanine, serine, glycine metabolism.
Class: Amino acids
MetaCyc pathways covered: L-alanine biosynthesis II; glycine biosynthesis III; D-serine metabolism; L-alanine biosynthesis III; L-serine biosynthesis I